Organism: Enteroscipio rubneri. Proteins placed by automatic annotation (unreviewed entries).

Member: phenylacetate--CoA ligase (EC 6.2.1.30). Genes: C2L71_03830 (A0A2K2UDL6), C2L71_03795 (A0A2K2UE30)
  2-phenylacetate + ATP + CoA = phenylacetyl-CoA + AMP + diphosphate [RHEA:20956]

Pathway: phenylacetate degradation (aromatic compound metabolism) in Enteroscipio rubneri.
